# Carbohydrate digestion and absorption - Chlorocebus sabaeus (green monkey)
KEGG pathway csab04973
Organism: Chlorocebus sabaeus (green monkey) (Eukaryotes > Animals > Mammals > Primates)
Genes are placed on KEGG's reference pathway by orthology. The organism may not use every step.
Class: Organismal Systems > Digestive system

Interactions and regulation (reference wiring, genes placed by orthology)
Key: -> activation, -| inhibition, => induced expression, =| repressed expression, --- binding, -+- dissociation, ..> indirect effect, -/- lost interaction, ... state change.
D-Fructose -> PIK3R1 group (PIK3R1, PIK3R3, PIK3R2, PIK3CA, PIK3CD, PIK3CB)
PIK3R1 group -> Phosphatidylinositol-3,4,5-trisphosphate
Phosphatidylinositol-3,4,5-trisphosphate -> AKT1/AKT3/AKT2
AKT1/AKT3/AKT2 -> SLC2A5 (indirect effect)
the complex of TAS1R2 + TAS1R3 -> GNAT3
GNAT3 -> PLCB3 group (PLCB3, PLCB2, PLCB4, PLCB1)
PLCB3 group -> Diacylglycerol
Diacylglycerol -> PRKCB
PRKCB -> SLC2A2 (indirect effect)

Genes
HK1 (103216074): hexokinase 1 [K00844; EC 2.7.1.1]
HKDC1 (103216076): hexokinase domain containing 1 [K00844; EC 2.7.1.1]
HK2 (103220012): hexokinase 2 [K00844; EC 2.7.1.1]
HK3 (103245036): hexokinase 3 [K00844; EC 2.7.1.1]
PIK3CA (103221212): phosphatidylinositol-4,5-bisphosphate 3-kinase catalytic subunit alpha [K00922; EC 2.7.1.153]
PIK3CD (103225637): phosphatidylinositol-4,5-bisphosphate 3-kinase catalytic subunit delta [K00922; EC 2.7.1.153]
PIK3CB (103241599): phosphatidylinositol-4,5-bisphosphate 3-kinase catalytic subunit beta [K00922; EC 2.7.1.153]
G6PC2 (103217259): glucose-6-phosphatase catalytic subunit 2 [K01084; EC 3.1.3.9]
G6PC3 (103243337): glucose-6-phosphatase catalytic subunit 3 [K01084; EC 3.1.3.9]
G6PC1 (103243379): glucose-6-phosphatase catalytic subunit [K01084; EC 3.1.3.9]
AMY2B (103224346): pancreatic alpha-amylase [K01176; EC 3.2.1.1]
SI (103221316): sucrase-isomaltase [K01203; EC 3.2.1.48, 3.2.1.10]
LCT (103216991): lactase [K01229; EC 3.2.1.108, 3.2.1.62]
FXYD2 (103248564): FXYD domain containing ion transport regulator 2 [K01538]
ATP1A4 (103223730): ATPase Na+/K+ transporting subunit alpha 4 [K01539; EC 7.2.2.13]
ATP1A2 (103223733): ATPase Na+/K+ transporting subunit alpha 2 [K01539; EC 7.2.2.13]
ATP1A1 (103224143): ATPase Na+/K+ transporting subunit alpha 1 [K01539; EC 7.2.2.13]
ATP1A3 (103234751): ATPase Na+/K+ transporting subunit alpha 3 [K01539; EC 7.2.2.13]
ATP1B1 (103230624): ATPase Na+/K+ transporting subunit beta 1 [K01540]
ATP1B3 (103241560): ATPase Na+/K+ transporting subunit beta 3 [K01540]
ATP1B2 (103242319): ATPase Na+/K+ transporting subunit beta 2 [K01540]
ATP1B4 (103247357): ATPase Na+/K+ transporting family member beta 4 [K01540]
PIK3R1 (103222594): phosphoinositide-3-kinase regulatory subunit 1 [K02649]
PIK3R3 (103224900): phosphoinositide-3-kinase regulatory subunit 3 [K02649]
PIK3R2 (103234391): phosphoinositide-3-kinase regulatory subunit 2 [K02649]
AKT1 (103229784): AKT serine/threonine kinase 1 [K04456; EC 2.7.11.1]
AKT3 (103230869): AKT serine/threonine kinase 3 [K04456; EC 2.7.11.1]
AKT2 (103234702): AKT serine/threonine kinase 2 [K04456; EC 2.7.11.1]
TAS1R2 (103225488): taste 1 receptor member 2 [K04625]
TAS1R3 (103225805): taste 1 receptor member 3 [K04626]
CACNA1D (103227762): calcium voltage-gated channel subunit alpha1 [K04851]
PLCB3 (103233299): phospholipase [K05858; EC 3.1.4.11]
PLCB2 (103245842): phospholipase [K05858; EC 3.1.4.11]
PLCB4 (103246591): phospholipase [K05858; EC 3.1.4.11]
PLCB1 (103246657): phospholipase [K05858; EC 3.1.4.11]
SLC2A2 (103221255): solute carrier family 2 member 2 [K07593]
SLC2A5 (103225647): solute carrier family 2 member 5 [K08143]
SLC37A4 (103248614): solute carrier family 37 member 4 [K08171]
MGAM (103227042): maltase-glucoamylase [K12047; EC 3.2.1.20, 3.2.1.3]
MGAM2 (103227409): maltase-glucoamylase [K12047; EC 3.2.1.20, 3.2.1.3]
SLC5A1 (103223203): solute carrier family 5 member 1 [K14158]
PRKCB (103229829): protein kinase [K19662; EC 2.7.11.13]
GNAT3 (103226651): G protein subunit alpha transducin 3 [K19729]
